EMBL GEMs Acinetobacter rudis DSM 24031: Vitamins and Cofactor Biosynthesis
Organism: Acinetobacter rudis DSM 24031
4 reactions and 3 genes.
The model file names no subsystems; reactions are grouped by the subsystem or pathway that their identifiers have in BiGG, VMH, KEGG or MetaCyc, so a group may be only a fragment of its pathway.

1. Acyl Carrier Protein Synthase, EC 3.6.1.-
   CoA + H2O => 2 H+ + Pantetheine 4'-phosphate + Adenosine 3',5'-bisphosphate  (cytosol)
   Genes: WP_016657371.1

2. Hydroxymethylpyrimidine kinase (CTP)
   4-Amino-5-hydroxymethyl-2-methylpyrimidine + CTP => 4-Amino-2-methyl-5-phosphomethylpyrimidine + CDP + H+  (cytosol)
   Genes: WP_016655535.1

3. Hydroxymethylpyrimidine kinase (GTP)
   4-Amino-5-hydroxymethyl-2-methylpyrimidine + GTP => 4-Amino-2-methyl-5-phosphomethylpyrimidine + GDP + H+  (cytosol)
   Genes: WP_016655535.1

4. Phosphopantothenate-cysteine ligase, EC 6.3.2.5
   D-4'-Phosphopantothenate + CTP + L-Cysteine => N-((R)-4-Phosphopantothenoyl)-L-cysteine + CDP + H+ + Phosphate  (cytosol)
   Genes: WP_016657504.1

Genes: WP_016657371.1, WP_016655535.1, WP_016657504.1